Sulfur metabolism - Porcisia hertigi
KEGG pathway phet00920
Organism: Porcisia hertigi (Eukaryotes > Protists > Euglenozoa > Kinetoplasts)
Genes are placed on KEGG's reference pathway by orthology. The organism may not use every step.
Class: Metabolism > Energy metabolism

Sulfur is an essential element for life and the metabolism of organic sulfur compounds plays an important role in the global sulfur cycle. Sulfur occurs in various oxidation states ranging from +6 in sulfate to -2 in sulfide (H2S). Sulfate reduction can occur in both an energy consuming assimilatory pathway and an energy producing dissimilatory pathway. The assimilatory pathway, which is found in a wide range of organisms, produces reduced sulfur compounds for the biosynthesis of S-containing amino acids and does not lead to direct excretion of sulfide. In the dissimilatory pathway, which is restricted to obligatory anaerobic bacterial and archaeal lineages, sulfate (or sulfur) is the terminal electron acceptor of the respiratory chain producing large quantities of inorganic sulfide. Both pathways start from the activation of sulfate by reaction with ATP to form adenylyl sulfate (APS). In the assimilatory pathway APS is converted to 3'-phosphoadenylyl sulfate (PAPS) and then reduced to sulfite, and sulfite is further reduced to sulfide by the assimilatory sulfite reductase. In the dissimilatory pathway APS is directly reduced to sulfite, and sulfite is further reduced to sulfide by the dissimilatory sulfite reductase. The capacity for oxidation of sulfur is quite widespread among bacteria and archaea, comprising phototrophs and chemolithoautotrophs. The SOX (sulfur-oxidation) system is a well-known sulfur oxidation pathway and is found in both photosynthetic and non-photosynthetic sulfur-oxidizing bacteria. Green sulfur bacteria and purple sulfur bacteria carry out anoxygenic photosynthesis with reduced sulfur compounds such as sulfide and elemental sulfur, as well as thiosulfate (in some species with the SOX system), as the electron donor for photoautotrophic growth. In some chemolithoautotrophic sulfur oxidizers (such as Thiobacillus denitrificans), it has been suggested that dissimilatory sulfur reduction enzymes operate in the reverse direction, forming a sulfur oxidation pathway from sulfite to APS and then to sulfate.

Cysteine biosynthesis, serine => cysteine (module M00021, complete in this genome)
(1) L-Serine => O-Acetyl-L-serine. L-Serine + Acetyl-CoA <=> O-Acetyl-L-serine + CoA (R00586, EC 2.3.1.30). Catalysed by serine O-acetyltransferase: JKF63_01852 (94287974).
(2) O-Acetyl-L-serine + Hydrogen sulfide => L-Cysteine. O-Acetyl-L-serine + Hydrogen sulfide <=> L-Cysteine + Acetate (R00897, EC 2.5.1.47). Catalysed by cysteine synthase: JKF63_00367 (94286496).

Further reactions
* Thiosulfate => Sulfite. Thiosulfate + Cyanide ion <=> Sulfite + Thiocyanate (R01931, EC 2.8.1.1). Catalysed by thiosulfate/3-mercaptopyruvate sulfurtransferase: JKF63_07424 (94293440).

Modules complete in this genome
* Cysteine biosynthesis, serine => cysteine (M00021)
